Propanoate metabolism - Burkholderia orbicola
KEGG pathway bcm00640
Organism: Burkholderia orbicola (Prokaryotes > Bacteria > Betaproteobacteria > Burkholderia)
Derived from the reference map by orthology, which does not show that the pathway is active here.
Class: Metabolism > Carbohydrate metabolism

Methylcitrate cycle (module M00982, complete in this genome)
Step 1: Oxaloacetate + Propanoyl-CoA <=> 2-Methylcitrate. 2-Methylcitrate + CoA <=> Propanoyl-CoA + Oxaloacetate + H2O (R00931, EC 2.3.3.5). Catalysed by 2-methylcitrate synthase: Bcenmc03_4756.
Step 2: 2-Methylcitrate => 2-Methyl-trans-aconitate. 2-Methylcitrate <=> 2-Methyl-trans-aconitate + H2O (R11263, EC 4.2.1.117). Catalysed by 2-methylcitrate dehydratase (2-methyl-trans-aconitate forming): Bcenmc03_4757.
Step 3: 2-Methyl-trans-aconitate <=> (Z)-But-2-ene-1,2,3-tricarboxylate (R11264, EC 5.3.3.-). Catalysed by 2-methylaconitate isomerase: Bcenmc03_4758.
  Alternative to steps 2-3: 2-Methylcitrate => (Z)-But-2-ene-1,2,3-tricarboxylate. 2-Methylcitrate <=> (Z)-But-2-ene-1,2,3-tricarboxylate + H2O (R04424, EC 4.2.1.79). Catalysed by 2-methylcitrate dehydratase: Bcenmc03_3599.
Step 4: (Z)-But-2-ene-1,2,3-tricarboxylate <=> (2S,3R)-3-Hydroxybutane-1,2,3-tricarboxylate. (2S,3R)-3-Hydroxybutane-1,2,3-tricarboxylate <=> (Z)-But-2-ene-1,2,3-tricarboxylate + H2O (R04425, EC 4.2.1.99). Catalysed by aconitate hydratase 2 / 2-methylisocitrate dehydratase: Bcenmc03_5605; aconitate hydratase A / 2-methylisocitrate dehydratase: Bcenmc03_3600.
Step 5: (2S,3R)-3-Hydroxybutane-1,2,3-tricarboxylate <=> Succinate. (2S,3R)-3-Hydroxybutane-1,2,3-tricarboxylate <=> Pyruvate + Succinate (R00409, EC 4.1.3.30). Catalysed by isocitrate/methylisocitrate lyase: Bcenmc03_2067, Bcenmc03_5860; methylisocitrate lyase: Bcenmc03_4755.
Step 6: Succinate => Fumarate. Quinone + Succinate <=> Hydroquinone + Fumarate (R02164, EC 1.3.5.1). Catalysed by succinate dehydrogenase flavoprotein subunit: Bcenmc03_3592; succinate dehydrogenase iron-sulfur subunit: Bcenmc03_3591, Bcenmc03_6095; succinate dehydrogenase cytochrome b subunit: Bcenmc03_3594; succinate dehydrogenase membrane anchor subunit: Bcenmc03_3593.
Step 7: Fumarate => (S)-Malate. (S)-Malate <=> Fumarate + H2O (R01082, EC 4.2.1.2). Catalysed by fumarate hydratase, class I: Bcenmc03_2219; fumarate hydratase, class II: Bcenmc03_1049.
Step 8: (S)-Malate => Oxaloacetate. (S)-Malate + NAD+ <=> Oxaloacetate + NADH + H+ (R00342, EC 1.1.1.37). Catalysed by malate dehydrogenase: Bcenmc03_3596. Alternatively: (S)-Malate + Quinone <=> Oxaloacetate + Hydroquinone (R00361, EC 1.1.5.4). Catalysed by malate dehydrogenase (quinone): Bcenmc03_4311.

Further reactions
  Propenoyl-CoA <=> 3-Hydroxypropionyl-CoA. 3-Hydroxypropionyl-CoA <=> Propenoyl-CoA + H2O (R03045, EC 4.2.1.17). Catalysed by enoyl-CoA hydratase: Bcenmc03_0516, Bcenmc03_6902.
  3-Oxopropanoate => Acetyl-CoA. 3-Oxopropanoate + CoA + NAD+ <=> Acetyl-CoA + CO2 + NADH + H+ (R00705, EC 1.2.1.18, 1.2.1.27). Catalysed by malonate-semialdehyde dehydrogenase (acetylating) / methylmalonate-semialdehyde dehydrogenase: Bcenmc03_1410, Bcenmc03_3203, Bcenmc03_3478, Bcenmc03_5325.
  3-Oxopropanoate => Acetyl-CoA. 3-Oxopropanoate + CoA + NADP+ <=> Acetyl-CoA + CO2 + NADPH + H+ (R00706, EC 1.2.1.18). Catalysed by malonate-semialdehyde dehydrogenase (acetylating) / methylmalonate-semialdehyde dehydrogenase: Bcenmc03_1410, Bcenmc03_3203, Bcenmc03_3478, Bcenmc03_5325.
  Propanoyl-CoA <=> Propionyladenylate. Propionyladenylate + CoA <=> AMP + Propanoyl-CoA (R00926, EC 6.2.1.1). Catalysed by acetyl-CoA synthetase: Bcenmc03_1298, Bcenmc03_2216, Bcenmc03_5151, Bcenmc03_5324, Bcenmc03_6706.
  Propionyladenylate <=> Propanoate. ATP + Propanoate <=> Diphosphate + Propionyladenylate (R01354, EC 6.2.1.1). Catalysed by acetyl-CoA synthetase: Bcenmc03_1298, Bcenmc03_2216, Bcenmc03_5151, Bcenmc03_5324, Bcenmc03_6706.
  Propanoyl phosphate <=> Propanoyl-CoA. Propanoyl-CoA + Orthophosphate <=> Propanoyl phosphate + CoA (R00921, EC 2.3.1.8). Catalysed by phosphate acetyltransferase: Bcenmc03_5414.
  Thiamin diphosphate + 2-Oxobutanoate => 2-(alpha-Hydroxypropyl)thiamine diphosphate. 2-Oxobutanoate + Thiamin diphosphate <=> 2-(alpha-Hydroxypropyl)thiamine diphosphate + CO2 (R10996, EC 1.2.4.4). Catalysed by 2-oxoisovalerate dehydrogenase E1 component subunit alpha: Bcenmc03_1216; 2-oxoisovalerate dehydrogenase E1 component subunit beta: Bcenmc03_1217.
  2-(alpha-Hydroxypropyl)thiamine diphosphate + Enzyme N6-(lipoyl)lysine <=> Enzyme N6-(S-propyldihydrolipoyl)lysine + Thiamin diphosphate (R10997, EC 1.2.4.4). Catalysed by 2-oxoisovalerate dehydrogenase E1 component subunit alpha: Bcenmc03_1216; 2-oxoisovalerate dehydrogenase E1 component subunit beta: Bcenmc03_1217.
  Enzyme N6-(S-propyldihydrolipoyl)lysine => Enzyme N6-(dihydrolipoyl)lysine + Propanoyl-CoA. Propanoyl-CoA + Enzyme N6-(dihydrolipoyl)lysine <=> CoA + Enzyme N6-(S-propyldihydrolipoyl)lysine (R10998, EC 2.3.1.168). Catalysed by 2-oxoisovalerate dehydrogenase E2 component (dihydrolipoyl transacylase): Bcenmc03_1218.
  Enzyme N6-(dihydrolipoyl)lysine => Enzyme N6-(lipoyl)lysine. Enzyme N6-(dihydrolipoyl)lysine + NAD+ <=> Enzyme N6-(lipoyl)lysine + NADH + H+ (R07618, EC 1.8.1.4). Catalysed by dihydrolipoyl dehydrogenase: Bcenmc03_1219, Bcenmc03_1486, Bcenmc03_2153.
  Propanoate <=> Propanoyl phosphate. ATP + Propanoate <=> ADP + Propanoyl phosphate (R01353, EC 2.7.2.1). Catalysed by acetate kinase: Bcenmc03_5415.
  Propenoyl-CoA => Propanoyl-CoA. Propanoyl-CoA + NADP+ <=> Propenoyl-CoA + NADPH + H+ (R00919, EC 1.3.1.-). Catalysed by acrylyl-CoA reductase (NADPH): Bcenmc03_4869.
  3-Oxopropanoate <=> beta-Alanine. L-Alanine + 3-Oxopropanoate <=> Pyruvate + beta-Alanine (R00907, EC 2.6.1.18). Catalysed by beta-alanine--pyruvate transaminase: Bcenmc03_3204.
  beta-Alanine <=> 3-Oxopropanoate. beta-Alanine + 2-Oxoglutarate <=> 3-Oxopropanoate + L-Glutamate (R00908, EC 2.6.1.19). Catalysed by 4-aminobutyrate aminotransferase: Bcenmc03_4909.
  Acetyl-CoA => Malonyl-CoA. ATP + Acetyl-CoA + HCO3- <=> ADP + Orthophosphate + Malonyl-CoA (R00742, EC 6.4.1.2). Catalysed by acetyl-CoA carboxylase, biotin carboxylase subunit: Bcenmc03_0573, Bcenmc03_2953; acetyl-CoA carboxylase carboxyl transferase subunit alpha: Bcenmc03_2095; acetyl-CoA carboxylase carboxyl transferase subunit beta: Bcenmc03_3567; acetyl-CoA carboxylase biotin carboxyl carrier protein: Bcenmc03_0574, Bcenmc03_2952.
  (S)-Methylmalonyl-CoA => Propanoyl-CoA. (S)-Methylmalonyl-CoA <=> Propanoyl-CoA + CO2 (R00923, EC 4.1.1.-). Catalysed by methylmalonyl-CoA decarboxylase: Bcenmc03_0900.
  (S)-Methylmalonate semialdehyde => Propanoyl-CoA. (S)-Methylmalonate semialdehyde + CoA + NAD+ <=> Propanoyl-CoA + CO2 + NADH + H+ (R00935, EC 1.2.1.27). Catalysed by malonate-semialdehyde dehydrogenase (acetylating) / methylmalonate-semialdehyde dehydrogenase: Bcenmc03_1410, Bcenmc03_3203, Bcenmc03_3478, Bcenmc03_5325.
  Succinate <=> Succinyl-CoA. ATP + Succinate + CoA <=> ADP + Orthophosphate + Succinyl-CoA (R00405, EC 6.2.1.5). Catalysed by succinyl-CoA synthetase alpha subunit: Bcenmc03_2677; succinyl-CoA synthetase beta subunit: Bcenmc03_2678.
  Glycerone phosphate => Methylglyoxal. Glycerone phosphate <=> Methylglyoxal + Orthophosphate (R01016, EC 4.2.3.3). Catalysed by methylglyoxal synthase: Bcenmc03_2314.

Modules complete in this genome
  Methylcitrate cycle (M00982)
